Organism: Davidia involucrata
Source: MapMan bin assignment (PLAZA 5.0)

Genes assigned to this bin (3):
- Dinv03539
- Dinv27378
- Dinv03541

MapMan bin: Nutrient uptake > nitrogen assimilation > nitrate assimilation > nitrate reductase
Identifier: 25.1.3.1
Parent bin: Nutrient uptake > nitrogen assimilation > nitrate assimilation
